A KEGG organism pathway
Organism: Pseudophryne corroboree (corroboree frog) (Eukaryotes > Animals > Amphibians > Anura)
The steps and any description are KEGG's general ones. This genome's genes are matched to them by orthology.

[Reaction sequence 1]
1. 1-Phosphatidyl-D-myo-inositol => 1-Phosphatidyl-1D-myo-inositol 4-phosphate. ATP + 1-Phosphatidyl-D-myo-inositol <=> ADP + 1-Phosphatidyl-1D-myo-inositol 4-phosphate (R03361, EC 2.7.1.67). Catalysed by phosphatidylinositol 4-kinase A: PI4KA (135070802).
2. 1-Phosphatidyl-1D-myo-inositol 4-phosphate => 1-Phosphatidyl-D-myo-inositol 4,5-bisphosphate. ATP + 1-Phosphatidyl-1D-myo-inositol 4-phosphate <=> ADP + 1-Phosphatidyl-D-myo-inositol 4,5-bisphosphate (R03469, EC 2.7.1.68). Catalysed by 1-phosphatidylinositol-4-phosphate 5-kinase: PIP5K1B (134896472), PIP5K1C (134908031).
3. 1-Phosphatidyl-D-myo-inositol 4,5-bisphosphate => D-myo-Inositol 1,4,5-trisphosphate. 1-Phosphatidyl-D-myo-inositol 4,5-bisphosphate + H2O <=> D-myo-Inositol 1,4,5-trisphosphate + 1,2-Diacyl-sn-glycerol (R03435, EC 3.1.4.11). Catalysed by phosphatidylinositol phospholipase C, gamma-1: 134927147, PLCG1 (135055798); phosphatidylinositol phospholipase C, delta: PLCD4 (134944951); phosphatidylinositol phospholipase C, beta: PLCB4 (134910486), PLCB1 (134910489), PLCB3 (134969184), PLCB2 (134980622); phosphatidylinositol phospholipase C, eta: PLCH2 (134966392).
4. D-myo-Inositol 1,4,5-trisphosphate => 1D-myo-Inositol 1,3,4,5-tetrakisphosphate. ATP + D-myo-Inositol 1,4,5-trisphosphate <=> ADP + 1D-myo-Inositol 1,3,4,5-tetrakisphosphate (R03433, EC 2.7.1.127). Catalysed by 1D-myo-inositol-triphosphate 3-kinase: ITPKB (134910657), 134980388.

[Reaction sequence 2 (genes listed for only part of it)]
1. 1D-myo-Inositol 1,3,4,5-tetrakisphosphate => 1D-myo-Inositol 1,3,4-trisphosphate. Reaction R03430. No gene is listed for this step.
2. 1D-myo-Inositol 1,3,4-trisphosphate => D-myo-Inositol 3,4-bisphosphate. Reaction R03427. No gene is listed for this step.
3. D-myo-Inositol 3,4-bisphosphate => 1D-myo-Inositol 3-phosphate. D-myo-Inositol 3,4-bisphosphate + H2O <=> 1D-myo-Inositol 3-phosphate + Orthophosphate (R04372, EC 3.1.3.66). Catalysed by inositol polyphosphate-4-phosphatase: INPP4B (134918883), INPP4A (135022740).
4. 1D-myo-Inositol 3-phosphate => myo-Inositol. 1D-myo-Inositol 3-phosphate + H2O <=> myo-Inositol + Orthophosphate (R01187, EC 3.1.3.25). Catalysed by myo-inositol-1(or 4)-monophosphatase: IMPA2 (134928112), IMPA1 (134928354).

[Reaction sequence 3 (genes listed for only part of it)]
1. 1D-myo-Inositol 1,3,4-trisphosphate => 1D-myo-Inositol 1,3,4,6-tetrakisphosphate. ATP + 1D-myo-Inositol 1,3,4-trisphosphate <=> ADP + 1D-myo-Inositol 1,3,4,6-tetrakisphosphate (R03429, EC 2.7.1.159). Catalysed by inositol-1,3,4-trisphosphate 5/6-kinase / inositol-tetrakisphosphate 1-kinase: ITPK1 (134980659).
2. 1D-myo-Inositol 1,3,4,6-tetrakisphosphate => 1D-myo-Inositol 1,3,4,5,6-pentakisphosphate. Reaction R03478. No gene is listed for this step.
3. 1D-myo-Inositol 1,3,4,5,6-pentakisphosphate => Phytic acid. Phytic acid + ADP <=> 1D-myo-Inositol 1,3,4,5,6-pentakisphosphate + ATP (R05202, EC 2.7.1.158). Catalysed by inositol-pentakisphosphate 2-kinase: IPPK (134958249).

[Further reactions]
* 1-Phosphatidyl-D-myo-inositol => Inositol 1-phosphate. 1-Phosphatidyl-D-myo-inositol + H2O <=> Inositol 1-phosphate + 1,2-Diacyl-sn-glycerol (R03332, EC 3.1.4.11). Catalysed by phosphatidylinositol phospholipase C, gamma-1: 134927147, PLCG1; phosphatidylinositol phospholipase C, delta: PLCD4; phosphatidylinositol phospholipase C, beta: PLCB4, PLCB1, PLCB3, PLCB2; phosphatidylinositol phospholipase C, eta: PLCH2.
* Inositol 1-phosphate => myo-Inositol. Inositol 1-phosphate + H2O <=> myo-Inositol + Orthophosphate (R01185, EC 3.1.3.25). Catalysed by myo-inositol-1(or 4)-monophosphatase: IMPA2, IMPA1.
* 3-Oxopropanoate => Acetyl-CoA. 3-Oxopropanoate + CoA + NAD+ <=> Acetyl-CoA + CO2 + NADH + H+ (R00705, EC 1.2.1.18, 1.2.1.27). Catalysed by malonate-semialdehyde dehydrogenase (acetylating) / methylmalonate-semialdehyde dehydrogenase: ALDH6A1 (134981132).
* 3-Oxopropanoate => Acetyl-CoA. 3-Oxopropanoate + CoA + NADP+ <=> Acetyl-CoA + CO2 + NADPH + H+ (R00706, EC 1.2.1.18). Catalysed by malonate-semialdehyde dehydrogenase (acetylating) / methylmalonate-semialdehyde dehydrogenase: ALDH6A1.
* Glycerone phosphate => D-Glyceraldehyde 3-phosphate. D-Glyceraldehyde 3-phosphate <=> Glycerone phosphate (R01015, EC 5.3.1.1). Catalysed by triosephosphate isomerase (TIM): TPI1 (135056834).
* myo-Inositol => 1-Phosphatidyl-D-myo-inositol. CDP-diacylglycerol + myo-Inositol <=> CMP + 1-Phosphatidyl-D-myo-inositol (R01802, EC 2.7.8.11). Catalysed by CDP-diacylglycerol--inositol 3-phosphatidyltransferase: CDIPT (134945777).
* 1-Phosphatidyl-D-myo-inositol => 1-Phosphatidyl-1D-myo-inositol 3-phosphate. ATP + 1-Phosphatidyl-D-myo-inositol <=> ADP + 1-Phosphatidyl-1D-myo-inositol 3-phosphate (R03362, EC 2.7.1.137). Catalysed by phosphatidylinositol 3-kinase: PIK3C3 (135054835).
* 1-Phosphatidyl-1D-myo-inositol 3-phosphate => 1-Phosphatidyl-D-myo-inositol. 1-Phosphatidyl-1D-myo-inositol 3-phosphate + H2O <=> 1-Phosphatidyl-D-myo-inositol + Orthophosphate (R03363, EC 3.1.3.64, 3.1.3.67). Catalysed by myotubularin: MTM1 (134949044); phosphatidylinositol-3,4,5-trisphosphate 3-phosphatase and dual-specificity protein phosphatase PTEN: PTEN (135056478).
* Phosphatidylinositol-3,4,5-trisphosphate => 1-Phosphatidyl-D-myo-inositol 4,5-bisphosphate. Phosphatidylinositol-3,4,5-trisphosphate + H2O <=> 1-Phosphatidyl-D-myo-inositol 4,5-bisphosphate + Orthophosphate (R04513, EC 3.1.3.67). Catalysed by phosphatidylinositol-3,4,5-trisphosphate 3-phosphatase and dual-specificity protein phosphatase PTEN: PTEN.
* 1-Phosphatidyl-D-myo-inositol 4,5-bisphosphate => 1-Phosphatidyl-1D-myo-inositol 4-phosphate. 1-Phosphatidyl-D-myo-inositol 4,5-bisphosphate + H2O <=> 1-Phosphatidyl-1D-myo-inositol 4-phosphate + Orthophosphate (R04404, EC 3.1.3.36). Catalysed by inositol polyphosphate 5-phosphatase INPP5B/F: OCRL (134949645); synaptojanin: SYNJ1 (135050200).
* 1-Phosphatidyl-1D-myo-inositol 3,4-bisphosphate => 1-Phosphatidyl-1D-myo-inositol 3-phosphate. 1-Phosphatidyl-1D-myo-inositol 3,4-bisphosphate + H2O <=> 1-Phosphatidyl-1D-myo-inositol 3-phosphate + Orthophosphate (R07299, EC 3.1.3.66). Catalysed by inositol polyphosphate-4-phosphatase: INPP4B, INPP4A.
* 1-Phosphatidyl-1D-myo-inositol 3-phosphate => 1-Phosphatidyl-1D-myo-inositol 3,5-bisphosphate. ATP + 1-Phosphatidyl-1D-myo-inositol 3-phosphate <=> ADP + 1-Phosphatidyl-1D-myo-inositol 3,5-bisphosphate (R05802, EC 2.7.1.150). Catalysed by 1-phosphatidylinositol-3-phosphate 5-kinase: PIKFYVE (134944135).
* 1-Phosphatidyl-1D-myo-inositol 3,5-bisphosphate => 1-Phosphatidyl-1D-myo-inositol 5-phosphate. 1-Phosphatidyl-1D-myo-inositol 3,5-bisphosphate + H2O <=> 1-Phosphatidyl-1D-myo-inositol 5-phosphate + Orthophosphate (R10928, EC 3.1.3.95). Catalysed by myotubularin: MTM1; myotubularin-related protein 1/2: MTMR1 (134949042), MTMR2 (135000215); myotubularin-related protein 14: MTMR14 (134958409).
* 1-Phosphatidyl-1D-myo-inositol 5-phosphate => 1-Phosphatidyl-D-myo-inositol 4,5-bisphosphate. ATP + 1-Phosphatidyl-1D-myo-inositol 5-phosphate <=> ADP + 1-Phosphatidyl-D-myo-inositol 4,5-bisphosphate (R05803, EC 2.7.1.149). Catalysed by 1-phosphatidylinositol-5-phosphate 4-kinase: 134927318, PIP4K2C (135010256), PIP4K2B (135055522).
* 1-Phosphatidyl-D-myo-inositol 4,5-bisphosphate => Phosphatidylinositol-3,4,5-trisphosphate. ATP + 1-Phosphatidyl-D-myo-inositol 4,5-bisphosphate <=> ADP + Phosphatidylinositol-3,4,5-trisphosphate (R04545, EC 2.7.1.153). Catalysed by phosphatidylinositol-4,5-bisphosphate 3-kinase catalytic subunit alpha/beta/delta: PIK3CB (134909149), PIK3CA (134909432); phosphatidylinositol-4,5-bisphosphate 3-kinase catalytic subunit gamma: PIK3CG (134932535).
* Phosphatidylinositol-3,4,5-trisphosphate => 1-Phosphatidyl-1D-myo-inositol 3,4-bisphosphate. Phosphatidylinositol-3,4,5-trisphosphate + H2O <=> 1-Phosphatidyl-1D-myo-inositol 3,4-bisphosphate + Orthophosphate (R09827, EC 3.1.3.36, 3.1.3.86). Catalysed by inositol polyphosphate 5-phosphatase INPP5B/F: OCRL; phosphatidylinositol-3,4,5-trisphosphate 5-phosphatase 2: INPPL1 (134993728); synaptojanin: SYNJ1.
* 1-Phosphatidyl-1D-myo-inositol 3,5-bisphosphate => 1-Phosphatidyl-1D-myo-inositol 3-phosphate. 1-Phosphatidyl-1D-myo-inositol 3,5-bisphosphate + H2O <=> 1-Phosphatidyl-1D-myo-inositol 3-phosphate + Orthophosphate (R12124, EC 3.1.3.-). Catalysed by phosphatidylinositol 3,5-bisphosphate 5-phosphatase: FIG4 (134909823).
* 1-Phosphatidyl-1D-myo-inositol 4-phosphate => 1-Phosphatidyl-D-myo-inositol. 1-Phosphatidyl-1D-myo-inositol 4-phosphate + H2O <=> 1-Phosphatidyl-D-myo-inositol + Orthophosphate (R11680, EC 3.1.3.-). Catalysed by phosphatidylinositol 4-phosphatase: SACM1L (134927761); phosphatidylinositol 4-phosphatase: INPP5F (135056920).
* myo-Inositol 4-phosphate => myo-Inositol. myo-Inositol 4-phosphate + H2O <=> myo-Inositol + Orthophosphate (R01186, EC 3.1.3.25). Catalysed by myo-inositol-1(or 4)-monophosphatase: IMPA2, IMPA1.
* 1D-myo-Inositol 1,3,4-trisphosphate => 1D-myo-Inositol 1,3,4,5-tetrakisphosphate. ATP + 1D-myo-Inositol 1,3,4-trisphosphate <=> ADP + 1D-myo-Inositol 1,3,4,5-tetrakisphosphate (R03428, EC 2.7.1.159). Catalysed by inositol-1,3,4-trisphosphate 5/6-kinase / inositol-tetrakisphosphate 1-kinase: ITPK1.
* Phytic acid => 1-Diphosinositol pentakisphosphate. ATP + Phytic acid <=> ADP + 1-Diphosinositol pentakisphosphate (R05799, EC 2.7.4.24). Catalysed by inositol-hexakisphosphate/diphosphoinositol-pentakisphosphate 1-kinase: PPIP5K1 (134931967), PPIP5K2 (135061768).
* 1-Diphosinositol pentakisphosphate => 1D-myo-Inositol 1,5-bis(diphosphate) 2,3,4,6-tetrakisphosphate. ATP + 1-Diphosinositol pentakisphosphate <=> ADP + 1D-myo-Inositol 1,5-bis(diphosphate) 2,3,4,6-tetrakisphosphate (R10548, EC 2.7.4.21). Catalysed by inositol-hexakisphosphate 5-kinase: IP6K2 (134958489), IP6K1 (134958698).
* Phytic acid => 5-PP-InsP5. ATP + Phytic acid <=> ADP + 5-PP-InsP5 (R09087, EC 2.7.4.21). Catalysed by inositol-hexakisphosphate 5-kinase: IP6K2, IP6K1.
* 5-PP-InsP5 => 1D-myo-Inositol 1,5-bis(diphosphate) 2,3,4,6-tetrakisphosphate. ATP + 5-PP-InsP5 <=> ADP + 1D-myo-Inositol 1,5-bis(diphosphate) 2,3,4,6-tetrakisphosphate (R08964, EC 2.7.4.24). Catalysed by inositol-hexakisphosphate/diphosphoinositol-pentakisphosphate 1-kinase: PPIP5K1, PPIP5K2.
* D-myo-Inositol 1,3-bisphosphate => Inositol 1-phosphate. D-myo-Inositol 1,3-bisphosphate + H2O <=> Inositol 1-phosphate + Orthophosphate (R03330, EC 3.1.3.64). Catalysed by myotubularin: MTM1.
* 1D-myo-Inositol 3,4,5,6-tetrakisphosphate <=> 1D-myo-Inositol 1,3,4,5,6-pentakisphosphate. ATP + 1D-myo-Inositol 3,4,5,6-tetrakisphosphate <=> ADP + 1D-myo-Inositol 1,3,4,5,6-pentakisphosphate (R03479, EC 2.7.1.134). Catalysed by inositol-1,3,4-trisphosphate 5/6-kinase / inositol-tetrakisphosphate 1-kinase: ITPK1.
* D-Glucose 6-phosphate <=> 1D-myo-Inositol 3-phosphate (R07324, EC 5.5.1.4). Catalysed by myo-inositol-1-phosphate synthase: ISYNA1 (134906775), 134948364.

The pathway described above: Inositol phosphate metabolism - Pseudophryne corroboree (corroboree frog)
KEGG pathway pcob00562
Class: Metabolism > Carbohydrate metabolism

[Modules complete in this genome]
* Inositol phosphate metabolism, PI=> PIP2 => Ins(1,4,5)P3 => Ins(1,3,4,5)P4 (M00130)
